Retinol metabolism in Emberiza fucata

Class: Cofactor metabolism. Proteins placed by automatic annotation (unreviewed entries).

Member: NADP-retinol dehydrogenase (EC 1.1.1.300). Genes: Rdh10 (EMBFUC_R10472, A0A7K4UXB6)
  all-trans-retinol + NADP(+) = all-trans-retinal + NADPH + H(+) [RHEA:25033]
